# Predicted complex DAZAP2-LHFPL6-PLSCR1
Organism: Homo sapiens
Complex Portal accession: CPX-12503

Components:
- PLSCR1 (Phospholipid scramblase 1, UniProt O15162)
- DAZAP2 (DAZ-associated protein 2, UniProt Q15038)
- LHFPL6 (LHFPL tetraspan subfamily member 6 protein, UniProt Q9Y693)

hu.MAP: huMAP3_08807.1
Evidence: machine learning method evidence used in automatic assertion (ECO:0008004)